# Streptomycin biosynthesis - Rahnella victoriana
KEGG pathway rvc00521
Organism: Rahnella victoriana (Prokaryotes > Bacteria > Enterobacteria > Rahnella)
Genes are placed on KEGG's reference pathway by orthology. The organism may not use every step.
Class: Metabolism > Biosynthesis of other secondary metabolites

Streptomycin is an aminocyclitol-aminoglycoside antibiotic produced by Streptomyces griseus. Streptomycin consists of aminocyclitol (streptidine), 6-deoxyhexose (streptose), and N-methyl-L-glucosamine moieties, which are formed by independent biosynthetic pathways. All of the moieties are derived from D-glucose. The streptidine moiety is synthesized via myo-inositol, which is then oxidized at C-1 and transaminated to give scyllo-inosamine. After phosphorylation, the compound is transamidinated by arginine. The same procedure is repeated at the C-3 position. The streptose moiety is made from D-glucose via a dTDP-glucose pathway. The exact biosynthetic route for the N-methyl-L-glucosamine moiety is unknown, though the biosynthetic gene cluster have been proposed.

dTDP-L-Rha biosynthesis, Glc-1P => dTDP-L-Rha (module M00793, partly present)
1. D-Glucose 1-phosphate => dTDP-glucose. dTTP + D-Glucose 1-phosphate <=> Diphosphate + dTDP-glucose (R02328, EC 2.7.7.24). Catalysed by glucose-1-phosphate thymidylyltransferase: rfbA (J9880_06805).
2. dTDP-glucose => dTDP-4-oxo-6-deoxy-D-glucose. dTDP-glucose <=> dTDP-4-oxo-6-deoxy-D-glucose + H2O (R06513, EC 4.2.1.46). Catalysed by dTDP-glucose 4,6-dehydratase: rffG (J9880_06810).
3. dTDP-4-oxo-6-deoxy-D-glucose => dTDP-4-dehydro-beta-L-rhamnose. Reaction R06514. No gene is listed for this step.
4. dTDP-4-dehydro-beta-L-rhamnose => dTDP-L-rhamnose. Reaction R02777. No gene is listed for this step.

Further reactions
  D-Glucose 1-phosphate <=> D-Glucose 6-phosphate (R08639, EC 5.4.2.2). Catalysed by phosphoglucomutase: pgm (J9880_01555).
  1D-myo-Inositol 3-phosphate => myo-Inositol. 1D-myo-Inositol 3-phosphate + H2O <=> myo-Inositol + Orthophosphate (R01187, EC 3.1.3.25). Catalysed by myo-inositol-1(or 4)-monophosphatase: J9880_05675, suhB (J9880_12995).
  D-Glucose => D-Glucose 6-phosphate. ATP + D-Glucose <=> ADP + D-Glucose 6-phosphate (R00299, EC 2.7.1.2). Catalysed by glucokinase: glk (J9880_13495).

Compounds on the reference map, across all species
D-Glucose; D-Glucose 6-phosphate; D-Glucose 1-phosphate; myo-Inositol; Streptomycin; dTDP-4-dehydro-beta-L-rhamnose; 2,4,6/3,5-Pentahydroxycyclohexanone; dTDP-glucose; Streptidine 6-phosphate; Streptomycin 6-phosphate; 1-Amino-1-deoxy-scyllo-inositol; Dihydrostreptomycin 6-phosphate; 1-Amino-1-deoxy-scyllo-inositol 4-phosphate; 1-Guanidino-1-deoxy-scyllo-inositol 4-phosphate; 1D-1-Guanidino-3-amino-1,3-dideoxy-scyllo-inositol; dTDP-L-rhamnose; dTDP-L-dihydrostreptose; 1D-myo-Inositol 3-phosphate; 1-Guanidino-1-deoxy-scyllo-inositol; 1D-1-Guanidino-1-deoxy-3-dehydro-scyllo-inositol; O-(1->4)-alpha-L-Dihydrostreptosyl-streptidine 6-phosphate; NDP-N-methyl-L-glucosamine; N1-Amidinostreptamine 6-phosphate; dTDP-4-oxo-6-deoxy-D-glucose

Drugs
  Streptomycin (INN)

Related pathways
  Polyketide sugar unit biosynthesis
